MapMan bin: cell wall > pectin synthesis > homogalacturonan
Species: Physcomitrium patens
Database: MapMan bin assignment (MapMan 3, cosmoss V1.6)
Identifier: 10.4.1
Parent bin: cell wall > pectin synthesis
Child terms with annotated genes: cell wall > pectin synthesis > homogalacturonan > Galacturonic Acid Trnasferase (3)

cell wall > pectin synthesis > homogalacturonan > Galacturonic Acid Trnasferase (3):
Pp1s128_25V6.1, Pp1s21_294V6.1, Pp1s251_8V6.1
